One subsystem of Path2Models BMID000000140786, a genome-scale metabolic model of Burkholderia phytofirmans (strain DSM 17436 / PsJN): 20 reactions and 64 genes.
The model assigns no subsystems; reactions are grouped by the KEGG pathway of their KEGG reaction, so a group may be only a fragment of its pathway. Arrows are two-way because the pipeline did not curate directions.

1. 6-phospho-D-gluconate:NADP+ 2-oxidoreductase (decarboxylating), EC 1.1.1.-, 1.1.1.44
   CO(2) + D-ribulose 5-phosphate(2-) + NADPH <-> 6-phosphonatooxy-D-gluconate + NADP(+)  (intracellular)
   Genes: Bphyt_5277 or Bphyt_5973 or MetaCyc_GJEX_6045_MONOMER or MetaCyc_GJEX_5234_MONOMER or MetaCyc_GJEX_6519_MONOMER or MetaCyc_GJEX_2336_MONOMER or MetaCyc_GJEX_3747_MONOMER

2. 6-phospho-D-gluconate:NADP+ 2-oxidoreductase, EC 1.1.1.43
   H(+) + 6-phospho-2-dehydro-D-gluconate(3-) + NADPH <-> 6-phosphonatooxy-D-gluconate + NADP(+)  (intracellular)
   Genes: MetaCyc_GJEX_4702_MONOMER

3. D-glucose-6-phosphate:NADP+ 1-oxidoreductase, EC 1.1.1.49
   H(+) + 6-O-phosphono-D-glucono-1,5-lactone + NADPH <-> NADP(+) + beta-D-glucose 6-phosphate(2-)  (intracellular)
   Genes: Bphyt_1027 or Bphyt_4908 or Bphyt_7097 or MetaCyc_GJEX_1032_MONOMER or MetaCyc_GJEX_4976_MONOMER or MetaCyc_GJEX_7174_MONOMER

4. Isocitrate:NADP+ oxidoreductase (decarboxylating), EC 1.1.1.42
   CO(2) + 2-oxoglutarate + NADPH <-> NADP(+) + isocitrate(3-)  (intracellular)
   Genes: Bphyt_3169 or Bphyt_4080

5. glutathione:NADP+ oxidoreductase, EC 1.6.4.2, 1.8.1.7
   H(+) + glutathione disulfide(2-) + NADPH <-> NADP(+) + 2 glutathione  (intracellular)
   Genes: MetaCyc_GJEX_1655_MONOMER

6. glutathione:hydrogen-peroxide oxidoreductase, EC 1.11.1.9
   hydrogen peroxide + 2 glutathione <-> glutathione disulfide(2-) + 2 H2O  (intracellular)
   Genes: Bphyt_2472 or MetaCyc_GJEX_2492_MONOMER

7. glutathione:lipid-hydroperoxide oxidoreductase, EC 1.11.1.12
   lipid + glutathione disulfide(2-) + 2 H2O <-> alkyl hydroperoxide + 2 glutathione  (intracellular)
   Genes: MetaCyc_GJEX_2492_MONOMER

8. gamma-L-glutamyl-L-cysteine:glycine ligase (ADP-forming), EC 6.3.2.3
   H(+) + glutathione + ADP + phosphate <-> glycine + ATP + L-gamma-glutamyl-L-cysteinate(1-)  (intracellular)
   Genes: Bphyt_0528 or MetaCyc_GJEX_530_MONOMER

9. L-glutamate:L-cysteine gamma-ligase (ADP-forming), EC 6.3.2.2
   H(+) + L-gamma-glutamyl-L-cysteinate(1-) + ADP + phosphate <-> ATP + L-cysteine zwitterion + L-glutamate  (intracellular)
   Genes: Bphyt_0110 or Bphyt_0527 or Bphyt_3953 or MetaCyc_GJEX_529_MONOMER or MetaCyc_GJEX_110_MONOMER or MetaCyc_GJEX_4016_MONOMER

10. L-cysteinylglycine dipeptidase, EC 3.4.11.1, 3.4.11.2, 3.4.11.23, 3.4.13.-, 3.4.13.18, 3.4.13.3
   H2O + L-cysteinylglycine <-> glycine + L-cysteine zwitterion  (intracellular)
   Genes: Bphyt_3068 or Bphyt_5329 or Bphyt_0984 or MetaCyc_GJEX_988_MONOMER

11. R04951, EC 3.4.11.1, 3.4.11.2, 3.4.11.23, 3.4.13.-
   H2O + R-S-Cysteinylglycine <-> S-alkyl-L-cysteine + glycine  (intracellular)
   Genes: Bphyt_3068 or Bphyt_5329 or Bphyt_0984

12. (5-Glutamyl)-peptide:amino-acid 5-glutamyltransferase, EC 2.3.2.2
   H2O + R-S-Glutathione <-> H(+) + R-S-Cysteinylglycine + L-glutamate  (intracellular)
   Genes: Bphyt_2827 or Bphyt_3315 or Bphyt_4301 or Bphyt_4650 or Bphyt_5252

13. glutathione gamma-glutamylaminopeptidase, EC 2.3.2.2, 3.4.11.4, 3.4.19.13
   H2O + glutathione <-> L-cysteinylglycine + L-glutamate  (intracellular)
   Genes: Bphyt_2827 or Bphyt_3315 or Bphyt_4301 or Bphyt_4650 or Bphyt_5252

14. glutathione:L-amino-acid 5-glutamyltransferase, EC 2.3.2.2
   H(+) + an L-amino acid + glutathione <-> 5-L-glutamyl amino acid + L-cysteinylglycine  (intracellular)
   Genes: Bphyt_2827 or Bphyt_3315 or Bphyt_4301 or Bphyt_4650 or Bphyt_5252 or MetaCyc_GJEX_2857_MONOMER or MetaCyc_GJEX_3361_MONOMER or MetaCyc_GJEX_4364_MONOMER or MetaCyc_GJEX_4713_MONOMER or MetaCyc_GJEX_5325_MONOMER

15. (5-L-Glutamyl)-L-amino-acid 5-glutamyltransferase (cyclizing), EC 2.3.2.4
   H(+) + an L-amino acid + 5-oxo-L-prolinate <-> 5-L-glutamyl amino acid  (intracellular)

16. 5-oxo-L-proline amidohydrolase (ATP-hydrolysing), EC 3.5.2.9
   2 H2O + ATP + 5-oxo-L-prolinate <-> H(+) + ADP + L-glutamate + phosphate  (intracellular)
   Genes: MetaCyc_GJEX_6604_MONOMER or MetaCyc_GJEX_6605_MONOMER

17. RX:glutathione R-transferase, EC 2.5.1.18
   hexyl group + R-S-Glutathione <-> glutathione + RX  (intracellular)
   Genes: Bphyt_0277 or Bphyt_1033 or Bphyt_1106 or Bphyt_1147 or Bphyt_1366 or Bphyt_1372 or Bphyt_1564 or Bphyt_2009 or Bphyt_2282 or Bphyt_3336 or Bphyt_3695 or Bphyt_3736 or Bphyt_5079 or Bphyt_5156 or Bphyt_5316 or Bphyt_5332 or Bphyt_6162 or Bphyt_6895 or Bphyt_7159

18. S-adenosylmethioninamine:spermidine 3-aminopropyltransferase, EC 2.5.1.16, 2.5.1.22
   H(+) + 5'-S-methyl-5'-thioadenosine + spermine(4+) <-> spermidine(3+) + S-adenosylmethioninaminium  (intracellular)
   Genes: Bphyt_3392

19. S-adenosylmethioninamine:putrescine 3-aminopropyltransferase, EC 2.5.1.16
   H(+) + spermidine(3+) + 5'-S-methyl-5'-thioadenosine <-> putrescine + S-adenosylmethioninaminium  (intracellular)
   Genes: Bphyt_3392 or MetaCyc_GJEX_3438_MONOMER

20. S-adenosylmethioninamine:cadaverine 3-aminopropyltransferase, EC 2.5.1.16
   H(+) + 5'-S-methyl-5'-thioadenosine + aminopropylcadaverine <-> S-adenosylmethioninaminium + cadaverine  (intracellular)
   Genes: Bphyt_3392

Subsystem: Glutathione metabolism